Fatty acid biosynthesis in Neptunicella marina

Class: Lipid metabolism. Proteins placed by automatic annotation (unreviewed entries).

Member: enoyl-[acyl-carrier-protein] reductase (NADH) (EC 1.3.1.9); trans-2-enoyl-CoA reductase (NAD(+)) (EC 1.3.1.44). Genes: fabV (H8B19_05920, A0A8J6IT90)
  a 2,3-saturated acyl-[ACP] + NAD(+) = a (2E)-enoyl-[ACP] + NADH + H(+) [RHEA:10240]
  a 2,3-saturated acyl-CoA + NAD(+) = a (2E)-enoyl-CoA + NADH + H(+) [RHEA:18177]
Member: beta-ketoacyl-[acyl-carrier-protein] synthase III (EC 2.3.1.180). Genes: fabH (H8B19_18370, A0A8J6IXN4)
  malonyl-[ACP] + acetyl-CoA + H(+) = 3-oxobutanoyl-[ACP] + CO2 + CoA [RHEA:12080]
Member: 3-hydroxyacyl-[acyl-carrier-protein] dehydratase (EC 4.2.1.59); trans-2-decenoyl-[acyl-carrier-protein] isomerase (EC 5.3.3.14). Genes: fabA (H8B19_17805, A0A8J6M3Q9)
  a (3R)-hydroxyacyl-[ACP] = a (2E)-enoyl-[ACP] + H2O [RHEA:13097]
  (3R)-hydroxydecanoyl-[ACP] = (2E)-decenoyl-[ACP] + H2O [RHEA:41860]
  (2E)-decenoyl-[ACP] = (3Z)-decenoyl-[ACP] [RHEA:23568]
Member: 3-oxoacyl-[acyl-carrier-protein] reductase (EC 1.1.1.100). Genes: fabG (H8B19_18360, A0A8J6J126)
  a (3R)-hydroxyacyl-[ACP] + NADP(+) = a 3-oxoacyl-[ACP] + NADPH + H(+) [RHEA:17397]
Member: beta-ketoacyl-[acyl-carrier-protein] synthase I (EC 2.3.1.41). Genes: fabB (H8B19_01430, A0A8J6IQ85)
  a fatty acyl-[ACP] + malonyl-[ACP] + H(+) = a 3-oxoacyl-[ACP] + holo-[ACP] + CO2 [RHEA:22836]
  (3Z)-decenoyl-[ACP] + malonyl-[ACP] + H(+) = 3-oxo-(5Z)-dodecenoyl-[ACP] + holo-[ACP] + CO2 [RHEA:54940]
Member: beta-ketoacyl-[acyl-carrier-protein] synthase I (EC 2.3.1.41); beta-ketoacyl-[acyl-carrier-protein] synthase II (EC 2.3.1.179). Genes: fabF (H8B19_18350, A0A8J6IUZ7)
  a fatty acyl-[ACP] + malonyl-[ACP] + H(+) = a 3-oxoacyl-[ACP] + holo-[ACP] + CO2 [RHEA:22836]
  (9Z)-hexadecenoyl-[ACP] + malonyl-[ACP] + H(+) = 3-oxo-(11Z)-octadecenoyl-[ACP] + holo-[ACP] + CO2 [RHEA:55040]
Other members. Genes: H8B19_08665 (A0A8J6IUM7), acpP (H8B19_18355, A0A8J6J1C0)
